Organism: Dichotomicrobium thermohalophilum. Proteins placed by automatic annotation (unreviewed entries).

Member: apolipoprotein N-acyltransferase (EC 2.3.1.269). Genes: lnt (BXY53_2430, A0A397PEA8)
  N-terminal S-1,2-diacyl-sn-glyceryl-L-cysteinyl-[lipoprotein] + a glycerophospholipid = N-acyl-S-1,2-diacyl-sn-glyceryl-L-cysteinyl-[lipoprotein] + a 2-acyl-sn-glycero-3-phospholipid + H(+) [RHEA:48228]

Pathway: lipoprotein biosynthesis (N-acyl transfer) (protein modification) in Dichotomicrobium thermohalophilum.
